Organism: Chlamydomonas reinhardtii
Source: MapMan bin assignment (PLAZA 5.0)

MAP-kinase (8):
CHLRE_03g193350v5, CHLRE_06g267250v5, CHLRE_07g316600v5, CHLRE_08g375000v5, CHLRE_09g395100v5, CHLRE_09g395150v5, CHLRE_09g416950v5, CHLRE_17g717300v5

MapMan bin: Protein modification > phosphorylation > protein dual-specifity phosphatase families
Identifier: 18.4.27
Parent bin: Protein modification > phosphorylation
Child terms with annotated genes: Protein modification > phosphorylation > protein dual-specifity phosphatase families > MAP-kinase phosphatase (8)
